# Glycerophospholipid metabolism - Deinococcus radiodurans
KEGG pathway dra00564
Organism: Deinococcus radiodurans (Prokaryotes > Bacteria > Deinococcota > Deinococcus)
Derived from the reference map by orthology, which does not show that the pathway is active here.
Class: Metabolism > Lipid metabolism

## Phosphatidylethanolamine (PE) biosynthesis, PA => PS => PE (module M00093, partly present)
1. Phosphatidate => CDP-diacylglycerol. CTP + Phosphatidate <=> Diphosphate + CDP-diacylglycerol (R01799, EC 2.7.7.41). Catalysed by phosphatidate cytidylyltransferase: DR_1509.
2. CDP-diacylglycerol => Phosphatidylserine. Reaction R01800. No gene is listed for this step.
3. Phosphatidylserine => Phosphatidylethanolamine. Phosphatidylserine <=> Phosphatidylethanolamine + CO2 (R02055, EC 4.1.1.65). Catalysed by phosphatidylserine decarboxylase: DR_1574.

## Further reactions
1,2-Diacyl-sn-glycerol => Phosphatidate. ATP + 1,2-Diacyl-sn-glycerol <=> ADP + Phosphatidate (R02240, EC 2.7.1.107). Catalysed by diacylglycerol kinase (ATP): DR_2093.
sn-Glycero-3-phosphocholine => sn-Glycerol 3-phosphate + Choline. sn-Glycero-3-phosphocholine + H2O <=> Choline + sn-Glycerol 3-phosphate (R01030, EC 3.1.4.46). Catalysed by glycerophosphoryl diester phosphodiesterase: DR_B0111, DR_0542, DR_2084.
sn-Glycerol 3-phosphate <=> Glycerone phosphate. sn-Glycerol 3-phosphate + NAD+ <=> Glycerone phosphate + NADH + H+ (R00842, EC 1.1.1.94). Catalysed by glycerol-3-phosphate dehydrogenase (NAD(P)+): DR_2621.
sn-Glycerol 3-phosphate <=> Glycerone phosphate. sn-Glycerol 3-phosphate + NADP+ <=> Glycerone phosphate + NADPH + H+ (R00844, EC 1.1.1.94). Catalysed by glycerol-3-phosphate dehydrogenase (NAD(P)+): DR_2621.
sn-Glycerol 3-phosphate <=> Glycerone phosphate. sn-Glycerol 3-phosphate + FAD <=> Glycerone phosphate + FADH2 (R00848, EC 1.1.5.3). Catalysed by glycerol-3-phosphate dehydrogenase: DR_1019.
sn-Glycerol 3-phosphate => 1-Acyl-sn-glycerol 3-phosphate. Acyl phosphate + sn-Glycerol 3-phosphate <=> 1-Acyl-sn-glycerol 3-phosphate + Orthophosphate (R12241, EC 2.3.1.275). Catalysed by acyl phosphate:glycerol-3-phosphate acyltransferase: DR_2021, DR_2270.
sn-Glycero-3-phosphoethanolamine => Ethanolamine + sn-Glycerol 3-phosphate. sn-Glycero-3-phosphoethanolamine + H2O <=> Ethanolamine + sn-Glycerol 3-phosphate (R01470, EC 3.1.4.46). Catalysed by glycerophosphoryl diester phosphodiesterase: DR_B0111, DR_0542, DR_2084.

## Compounds on the reference map, across all species
Acyl-CoA; L-Serine; Acetaldehyde; sn-Glycerol 3-phosphate; Glycerone phosphate; Choline; Phosphatidylcholine; Ethanolamine; CDP-diacylglycerol; CDP-choline; Phosphatidylglycerol; Ethanolamine phosphate; Phosphatidylethanolamine; Phosphatidate; CDP-glycerol; CDP-ethanolamine; Choline phosphate; sn-Glycerol 1-phosphate; 1,2-Diacyl-sn-glycerol; sn-Glycero-3-phosphocholine; 1-Acyl-sn-glycerol 3-phosphate; 1-Phosphatidyl-D-myo-inositol; N-Methylethanolamine phosphate; sn-Glycero-3-phosphoethanolamine; Phosphatidyl-N-methylethanolamine; Acetylcholine; Phosphatidylserine; Acylglycerone phosphate; 1-Acylglycerophosphoinositol; L-Serine-phosphoethanolamine; Phosphatidylglycerophosphate; 2-Acyl-sn-glycerol 3-phosphate; 1-Acyl-sn-glycero-3-phosphocholine; 2-Acyl-sn-glycero-3-phosphocholine; Phosphatidyl-N-dimethylethanolamine; 1-Acyl-sn-glycero-3-phosphoethanolamine; 3-(O-Geranylgeranyl)-sn-glycerol 1-phosphate; 2,3-Bis-(O-geranylgeranyl)-sn-glycerol 1-phosphate; 2-Acyl-sn-glycero-3-phosphoethanolamine; 2-Acyl-sn-glycero-3-phosphoserine; Aminoacyl-phosphatidylglycerol; Cardiolipin; Triethanolamine; Diethanolamine; Phosphodimethylethanolamine; CDP-2,3-bis-(O-geranylgeranyl)-sn-glycerol; 1-Acyl-sn-glycero-3-phosphoserine; 1-Acyl-sn-glycero-3-phosphoglycerol; Monolysocardiolipin; Diacylglycerylhomoserine; Diacylglyceryl-N,N,N-trimethylhomoserine; 2,3-Bis-(O-geranylgeranyl)-sn-glycero-1-phospho-L-serine; 2,3-Bis-(O-phytanyl)-sn-glycerol 1-phosphate; Heptaprenylglyceryl phosphate; Heptaprenylglycerol; Diacetylheptaprenylglycerol

## Related pathways
Glycolysis / Gluconeogenesis; Glycine, serine and threonine metabolism; Glycerolipid metabolism; Inositol phosphate metabolism; Pyruvate metabolism
